Ommochrome biosynthesis in Callosobruchus maculatus

Class: Pigment biosynthesis. Proteins placed by automatic annotation (unreviewed entries).

Member: tryptophan 2,3-dioxygenase (EC 1.13.11.11). Genes: CALMAC_LOCUS10446 (A0A653CMX5)
  L-tryptophan + O2 = N-formyl-L-kynurenine [RHEA:24536]
